Cell cycle organisation > cytokinesis > endoplasmic reticulum (ER) reorganisation
Amborella trichopoda, MapMan bin assignment (PLAZA 5.0)

Identifier: 13.4.5
Parent bin: Cell cycle organisation > cytokinesis
Child terms with annotated genes: Cell cycle organisation > cytokinesis > endoplasmic reticulum (ER) reorganisation > ER-associated protein (Reticulon) (8); Cell cycle organisation > cytokinesis > endoplasmic reticulum (ER) reorganisation > ER tubulae formation factor (RHD3/RL) (3); Cell cycle organisation > cytokinesis > endoplasmic reticulum (ER) reorganisation > regulatory E3 ubiquitin protein ligase (LUNAPARK) (2); Cell cycle organisation > cytokinesis > endoplasmic reticulum (ER) reorganisation > ER body formation factor (NAIP) (2)

Cell cycle organisation > cytokinesis > endoplasmic reticulum (ER) reorganisation > ER-associated protein (Reticulon) (8):
ATR0584G014, ATR0618G248, ATR0691G172, ATR0767G243, ATR0807G035, ATR1098G022, ATR1127G024, ATR1127G191

Cell cycle organisation > cytokinesis > endoplasmic reticulum (ER) reorganisation > ER tubulae formation factor (RHD3/RL) (3):
ATR0580G409, ATR0665G450, ATR0749G074

Cell cycle organisation > cytokinesis > endoplasmic reticulum (ER) reorganisation > regulatory E3 ubiquitin protein ligase (LUNAPARK) (2):
ATR0693G374 ATR0796G223

Cell cycle organisation > cytokinesis > endoplasmic reticulum (ER) reorganisation > ER body formation factor (NAIP) (2):
ATR0580G057, ATR0763G240
